Organism: Gordonia hirsuta DSM 44140 = NBRC 16056. Proteins placed by automatic annotation (unreviewed entries).

Sub-pathway: CoA from (R)-pantothenate
Step 1 of 5: pantothenate kinase (EC 2.7.1.33). Genes: coaA (GOHSU_35_00140, L7LBB7), coaX (GOHSU_27_00730, L7LCY4)
  (R)-pantothenate + ATP = (R)-4'-phosphopantothenate + ADP + H(+) [RHEA:16373]
Step 3 of 5: phosphopantothenoylcysteine decarboxylase (EC 4.1.1.36); phosphopantothenate--cysteine ligase (CTP) (EC 6.3.2.5). Genes: coaBC (GOHSU_18_00780, L7LBA1)
  N-[(R)-4-phosphopantothenoyl]-L-cysteine + H(+) = (R)-4'-phosphopantetheine + CO2 [RHEA:16793]
  (R)-4'-phosphopantothenate + L-cysteine + CTP = N-[(R)-4-phosphopantothenoyl]-L-cysteine + CMP + diphosphate + H(+) [RHEA:19397]
Step 4 of 5: pantetheine-phosphate adenylyltransferase (EC 2.7.7.3). Genes: coaD (GOHSU_54_00120, L7LD37)
  (R)-4'-phosphopantetheine + ATP + H(+) = 3'-dephospho-CoA + diphosphate [RHEA:19801]
Step 5 of 5: dephospho-CoA kinase (EC 2.7.1.24). Genes: coaE (GOHSU_02_00990, L7L5E2)
  3'-dephospho-CoA + ATP = ADP + CoA + H(+) [RHEA:18245]

Pathway: coenzyme A biosynthesis (cofactor biosynthesis) in Gordonia hirsuta DSM 44140 = NBRC 16056.
